DGKH: predicted functional interactions
Reactome functional interaction network. Organism: Homo sapiens.

- DGKH has a predicted functional interaction (classifier score) with DGKD (0.92), DGKE (0.93), DGKG (0.96).